One subsystem of AGORA2 Lactobacillus buchneri CD034, a genome-scale metabolic model of Lactobacillus buchneri CD034, version 2.01: 11 reactions and 22 genes.
Reactions are grouped by the subsystem they have in other AGORA2 strains.

reaction | equation | compartment | EC | gene rule | PMID
2-dehydro-3-deoxy-6-phosphogalactonate aldolase | 2-Dehydro-3-deoxy-D-galactonate 6-phosphate <-> Glyceraldehyde 3-phosphate + Pyruvate | cytoplasm | 4.1.2.21 | KE627_RS07205 [WP_013728892.1] or LBUCD034_RS05990 or KE627_RS10200 [WP_014939716.1] or folB [WP_041805645.1] | -
Tagatose-bisphosphate aldolase | D-Tagatose 1,6-biphosphate <-> Dihydroxyacetone phosphate + Glyceraldehyde 3-phosphate | cytoplasm | 4.1.2.40 | LBUCD034_RS08850 | -
galactose-6-phosphate isomerase | 6-Phospho-D-galactose <-> D-Tagatose 6-phosphate | cytoplasm | 5.3.1.26 | LBUCD034_RS10650 or WP_014940649.1 | -
3-Ketolactose galactohydrolase | 3-Ketolactose + H2O <-> 3-Keto-beta-D-galactose + beta D-glucose | cytoplasm | - | WP_014939568.1 or WP_014939569.1 | -
b-galactosidase | H2O + Lactose -> D-Galactose + D-glucose | cytoplasm | 3.2.1.23 | LBUCD034_RS03090 or WP_014939568.1 or WP_014939569.1 or LBUCD034_RS03095 or WP_014939568.1 or WP_014939569.1 | -
Galactokinase | ATP + D-Galactose -> ADP + D-galactopyranose 1-phosphate + H+ | cytoplasm | 2.7.1.6 | LBUCD034_RS07390 or WP_041805685.1 | -
Galactose-1-Phosphate Uridylyltransferase | D-galactopyranose 1-phosphate + H+ + UTP <-> Diphosphate + UDP-D-galactose(2-) | cytoplasm | 2.7.7.10, 2.7.7.64 | LBUCD034_RS07380 or LBUCD034_RS04310 or WP_014940161.1 | -
UDPglucose 4-Epimerase | UDPglucose <-> UDP-D-galactose(2-) | cytoplasm | 5.1.3.2 | LBUCD034_RS07385 | -
UDPglucose-Hexose-1-Phosphate Uridylyltransferase | D-galactopyranose 1-phosphate + UDPglucose <-> D-Glucose 1-phosphate + UDP-D-galactose(2-) | cytoplasm | 2.7.7.12 | - | -
UTP-Glucose-1-Phosphate Uridylyltransferase | D-Glucose 1-phosphate + H+ + UTP <-> Diphosphate + UDPglucose | cytoplasm | 2.7.7.9 | galU [WP_013728132.1] or WP_014940869.1 or LBUCD034_RS12070 or LBUCD034_RS07130 | -
1,4-Lactone hydroxyacylhydrolase | 1,4-Lactone + H2O <-> 4-Hydroxyacid + H+ | cytoplasm | - | WP_014940235.1 | -

Subsystem: Galactose metabolism